Lipid metabolism > fatty acid biosynthesis > mitochondrial fatty acid synthase (mtFAS) system > acyl carrier protein (mtACP)
Olea europaea, MapMan bin assignment (PLAZA 5.0)

Identifier: 5.1.5.1
Parent bin: Lipid metabolism > fatty acid biosynthesis > mitochondrial fatty acid synthase (mtFAS) system

Genes assigned to this bin (5):
- Oeu009726.2
- Oeu024388.1
- Oeu034854.1
- Oeu037411.1
- Oeu057022.1
